# Multi-process regulation > circadian clock system

Organism: Daucus carota
Source: MapMan bin assignment (PLAZA 5.0)

Multi-process regulation > circadian clock system > core oscillator protein (LHY/CCA1) (1):
DCAR_006991

Multi-process regulation > circadian clock system > evening oscillator protein (TOC1) (1):
DCAR_016576

Multi-process regulation > circadian clock system > time-of-day-dependent expressed repressor (PRR) (7):
DCAR_014564 DCAR_032204 DCAR_017720 DCAR_010574 DCAR_020374 DCAR_014956 DCAR_015255

Multi-process regulation > circadian clock system > morning element regulation (8):
- DCAR_000204
- DCAR_002351
- DCAR_002594
- DCAR_014316
- DCAR_014495
- DCAR_016686
- DCAR_024657
- DCAR_026883

Multi-process regulation > circadian clock system > evening element regulation (14):
DCAR_000777, DCAR_001790, DCAR_003244, DCAR_005950, DCAR_008634, DCAR_008893, DCAR_011952, DCAR_015637, DCAR_020273, DCAR_020870, DCAR_021854, DCAR_024735, DCAR_028300, DCAR_028568

Multi-process regulation > circadian clock system > circadian clock regulator (TIC) (2):
DCAR_027191, DCAR_027192

Multi-process regulation > circadian clock system > light-dependent circadian clock regulator (XCT) (2):
DCAR_022955, DCAR_022956

Identifier: 27.1
Parent bin: Multi-process regulation
Child terms with annotated genes: Multi-process regulation > circadian clock system > core oscillator protein (LHY/CCA1) (1); Multi-process regulation > circadian clock system > evening oscillator protein (TOC1) (1); Multi-process regulation > circadian clock system > time-of-day-dependent expressed repressor (PRR) (7); Multi-process regulation > circadian clock system > morning element regulation (8); Multi-process regulation > circadian clock system > evening element regulation (14); Multi-process regulation > circadian clock system > circadian clock regulator (TIC) (2); Multi-process regulation > circadian clock system > light-dependent circadian clock regulator (XCT) (2)
